Lipoprotein biosynthesis (diacylglyceryl transfer) in Tissierella pigra

Class: Protein modification. Proteins placed by automatic annotation (unreviewed entries).

Member: phosphatidylglycerol--prolipoprotein diacylglyceryl transferase (EC 2.5.1.145). Genes: lgt (FYJ83_07575, A0A6N7XV58)
  L-cysteinyl-[prolipoprotein] + a 1,2-diacyl-sn-glycero-3-phospho-(1'-sn-glycerol) = an S-1,2-diacyl-sn-glyceryl-L-cysteinyl-[prolipoprotein] + sn-glycerol 1-phosphate + H(+) [RHEA:56712]
